Pyrimidine salvage in Jeotgalibaca dankookensis EX-07

Genome GCF_002005405.1 (Bacilli); 10 of 11 orthologous groups present.

- Cdd, Cytidine deaminase (COG0295; EC 3.5.4.5): BW727_RS05625 (WP_062469029.1, 137 aa)
- SsnA, Cytosine deaminase (COG0402; EC 3.5.4.1): BW727_RS04230 (WP_062469225.1, 403 aa), BW727_RS04275 (WP_062471994.1, 222 aa), BW727_RS04280 (WP_062471995.1, 204 aa), BW727_RS09860 (WP_062469634.1, 437 aa)
- Upp, Uracil phosphoribosyltransferase (COG0035; EC 2.4.2.9): BW727_RS05500 (WP_062469099.1, 211 aa)
- PyrR, Uracil phosphoribosyltransferase (COG2065; EC 2.4.2.9): BW727_RS04045 (WP_062469320.1, 182 aa)
- Udk, Uridine kinase (COG0572; EC 2.7.1.48): BW727_RS02475 (WP_062467659.1, 220 aa)
- DeoA, Thymidine phosphorylase (COG0213; EC 2.4.2.4): BW727_RS06345 (WP_062468749.1, 433 aa), BW727_RS09785 (WP_062469674.1, 433 aa)
- NrdB, Ribonucleotide reductase beta subunit (COG0208; EC 1.17.4.1): BW727_RS08495 (WP_062471188.1, 327 aa)
- NrdA, Ribonucleotide reductase alpha subunit (COG0209; EC 1.17.4.1): BW727_RS00420 (WP_062470624.1, 857 aa), BW727_RS08500 (WP_062471185.1, 732 aa)
- Tdk, Thymidine kinase (COG1435; EC 2.7.1.21): BW727_RS05525 (WP_062469087.1, 190 aa)
- URH1, Pyrimidine-specific ribonucleoside hydrolase (COG1957; EC 3.2.2.8): BW727_RS09690 (WP_062469711.1, 311 aa)
Not found in this genome: Udp (COG2820)
